Organism: Pragia fontium 24613, genome GCF_001026985.1 (Gammaproteobacteria); 8 of 11 orthologous groups of one pathway present.

- Gdh, Glucose 1-dehydrogenase (COG1063; EC 1.1.1.47): QQ39_RS01485 (WP_047779666.1, 337 aa), QQ39_RS02925 (WP_201346177.1, 361 aa), QQ39_RS16340 (WP_047782155.1, 345 aa)
  (1) D-glucose + NADP(+) = D-glucono-1,5-lactone + NADPH + H(+). (2) D-glucose + NAD(+) = D-glucono-1,5-lactone + NADH + H(+)
- Gld, Glucose 1-dehydrogenase (COG2303; EC 1.1.5.9): QQ39_RS14370 (WP_047781836.1, 594 aa), QQ39_RS17160 (WP_047782294.1, 529 aa)
  a quinone + D-glucose = D-glucono-1,5-lactone + a quinol
- GntK, Gluconate kinase (COG3265; EC 2.7.1.12): QQ39_RS17560 (WP_047782357.1, 174 aa)
  D-gluconate + ATP = 6-phospho-D-gluconate + ADP + H(+)
- GntF, Gluconate kinase (COG1070; EC 2.7.1.12): QQ39_RS16345 (WP_047782156.1, 503 aa)
  D-gluconate + ATP = 6-phospho-D-gluconate + ADP + H(+)
- Gad, Gluconate dehydratase (COG4948; EC 4.2.1.39): QQ39_RS01490 (WP_047779667.1, 404 aa), QQ39_RS04695 (WP_047780205.1, 445 aa)
  D-gluconate = 2-dehydro-3-deoxy-D-gluconate + H2O
- CutA, Glyceraldehyde dehydrogenase large chain (COG1529; EC 1.2.99.8): QQ39_RS06875 (WP_047780579.1, 929 aa), QQ39_RS15000 (WP_047781940.1, 754 aa)
  D-glyceraldehyde + A + H2O = (R)-glycerate + AH2 + H(+)
- CutC, Glyceraldehyde dehydrogenase small chain (COG2080; EC 1.2.99.8): QQ39_RS06870 (WP_047780578.1, 184 aa), QQ39_RS14995 (WP_047781939.1, 161 aa)
  D-glyceraldehyde + A + H2O = (R)-glycerate + AH2 + H(+)
- GarK, Glycerate 2-kinase (COG1929; EC 2.7.1.165): QQ39_RS01765 (WP_047779713.1, 389 aa), QQ39_RS03410 (WP_047779987.1, 389 aa), QQ39_RS04710 (WP_047780208.1, 379 aa)
  (R)-glycerate + ATP = (2R)-2-phosphoglycerate + ADP + H(+)
Not found in this genome: Gnl (COG3386), CutB (COG1319), GckA (COG2379)

Pathway or system: Non-phosphorylated Entner-Doudoroff pathway.
